AGORA2 Bacteroides thetaiotaomicron 3731, a genome-scale metabolic model of Bacteroides thetaiotaomicron 3731: subsystems with one or two reactions

Aminobenzoate degradation
1. 4-Nitrophenyl phosphate phosphohydrolase, EC 3.1.3.1, 3.1.3.2, 3.1.3.41
   4-nitrophenyl phosphate(2-) + H2O → H+ + phosphate + 4-Hydroxynitrobenzene, p-Nitrophenol  (cytosol)
   Genes: Bacteroides_thetaiotaomicron_3731.RAST.CDS.4330 or Bacteroides_thetaiotaomicron_3731.RAST.CDS.447
2. Acylamide aminohydrolase, EC 3.5.1.4
   Benzamide + H2O → benzoate + Ammonium  (cytosol)
   Genes: Bacteroides_thetaiotaomicron_3731.RAST.CDS.5578

Butanoate metabolism
1. acetoin dehydrogenase complex, EC 2.3.1.190
   (R)-Acetoin + CoA + NAD+ ⇌ Acetaldehyde + Acetyl-CoA + H+ + NADH  (cytosol)
   Genes: Bacteroides_thetaiotaomicron_3731.RAST.CDS.5415 and Bacteroides_thetaiotaomicron_3731.RAST.CDS.5412 and Bacteroides_thetaiotaomicron_3731.RAST.CDS.5414 and Bacteroides_thetaiotaomicron_3731.RAST.CDS.5415
2. Butyrate kinase, reversible, EC 2.7.2.7
   ATP + Butyrate ⇌ ADP + Butanoyl phosphate  (cytosol)
   Genes: Bacteroides_thetaiotaomicron_3731.RAST.CDS.2295

Phosphonate and phosphinate metabolism
1. 2 aminoethylphosphonate pyruvate transaminase, EC 2.6.1.37
   (2-Aminoethyl)phosphonate + Pyruvate → L-alanine + Phosphonoacetaldehyde  (cytosol)
   Genes: Bacteroides_thetaiotaomicron_3731.RAST.CDS.2170

Glutathione metabolism
1. Alanyl Aminopeptidase (Cys-Gly), EC 3.4.11.1, 3.4.11.2, 3.4.11.23, 3.4.13.-, 3.4.13.18
   L-cysteinylglycine + H2O → L-cysteine + Glycine  (cytosol)
   Genes: (Bacteroides_thetaiotaomicron_3731.RAST.CDS.1519 or Bacteroides_thetaiotaomicron_3731.RAST.CDS.2424) or (Bacteroides_thetaiotaomicron_3731.RAST.CDS.2274 or Bacteroides_thetaiotaomicron_3731.RAST.CDS.1164)
2. glutathione disulfide reductase, EC 1.8.1.7
   2 Reduced glutathione + NADP+ ⇌ Oxidized glutathione + H+ + NADPH  (cytosol)

Transport, extracellular
1. Benzamide diffusion extracellular to periplasm
   Benzamide [extracellular space] ⇌ Benzamide [periplasm]

Benzoate degradation
1. 4-carboxymuconolactone decarboxylase, EC 4.1.1.44
   2-Carboxy-2,5-dihydro-5-oxofuran-2-acetate + H+ → 5-Oxo-4,5-dihydrofuran-2-acetate + CO2  (cytosol)
   Genes: Bacteroides_thetaiotaomicron_3731.RAST.CDS.4744
2. muconate cycloisomerase, EC 5.5.1.1
   cis,cis-Muconate + H+ ⇌ mucolactone  (cytosol)
   Genes: Bacteroides_thetaiotaomicron_3731.RAST.CDS.3093

Nucleotide sugar metabolism
1. Glucose-1-Phosphate Thymidylyltransferase, EC 2.7.7.24
   dTTP + D-Glucose 1-phosphate + H+ → dTDP-glucose(2-) + Diphosphate  (cytosol)
   Genes: Bacteroides_thetaiotaomicron_3731.RAST.CDS.3811 or Bacteroides_thetaiotaomicron_3731.RAST.CDS.619
2. DTDPglucose 4, 6-Dehydratase, EC 4.2.1.46
   dTDP-glucose(2-) → dTDP-4-dehydro-6-deoxy-alpha-D-glucose(2-) + H2O  (cytosol)
   Genes: Bacteroides_thetaiotaomicron_3731.RAST.CDS.620 or Bacteroides_thetaiotaomicron_3731.RAST.CDS.3421 or Bacteroides_thetaiotaomicron_3731.RAST.CDS.3808

tRNA Charging
1. glutamyl-tRNA reductase, EC 1.2.1.70
   L-Glutamyl-tRNA(Glu) + H+ + NADPH → L-Glutamate 1-semialdehyde + NADP+ + tRNA (Glu)  (cytosol)
2. Glutamyl-tRNA synthetase, EC 6.1.1.17
   ATP + L-glutamate + tRNA (Glu) → AMP + L-Glutamyl-tRNA(Glu) + Diphosphate  (cytosol)
   Genes: Bacteroides_thetaiotaomicron_3731.RAST.CDS.1561

Tetrahydrobiopterin metabolism
1. GTP Cyclohydrolase I, EC 3.5.4.16
   GTP + H2O → 7,8-dihydroneopterin 3-triphosphate(4-) + Formate + H+  (cytosol)
   Genes: Bacteroides_thetaiotaomicron_3731.RAST.CDS.1253

Miscellaneous
1. Carboxylic Acid Dissociation, EC 4.2.1.1
   CO2 + H2O ⇌ H+ + Bicarbonate  (cytosol)
   Genes: Bacteroides_thetaiotaomicron_3731.RAST.CDS.2201

Squalene and cholesterol synthesis
1. Isopentenyl-Diphosphate D-Isomerase, EC 5.3.3.2
   Isopentenyl diphosphate ⇌ Dimethylallyl diphosphate  (cytosol)
   Genes: Bacteroides_thetaiotaomicron_3731.RAST.CDS.273

Oxidative phosphorylation
1. Inorganic Diphosphatase, EC 3.6.1.1
   H2O + Diphosphate → H+ + 2 phosphate  (cytosol)
2. Inorganic Triphosphatase, EC 3.6.1.25
   H2O + triphosphate(5-) → H+ + phosphate + Diphosphate  (cytosol)

Others
1. NADPH protein-disulfide oxidoreductase
   NADP+ + Protein dithiol ⇌ H+ + NADPH + Protein disulfide  (cytosol)
   Genes: Bacteroides_thetaiotaomicron_3731.RAST.CDS.3714
2. Peptide-methionine thioredoxin-disulfide S-oxidoreductase
   H2O + Peptide-L-methionine + Oxidized thioredoxin ⇌ Peptide-L-methionine (R)-S-oxide + Reduced thioredoxin  (cytosol)
   Genes: Bacteroides_thetaiotaomicron_3731.RAST.CDS.2352

Lipoate metabolism
1. RE1944, EC 2.3.1.65
   ATP + Lipoate ⇌ lipoyl-AMP(1-) + Diphosphate  (cytosol)
   Genes: Bacteroides_thetaiotaomicron_3731.RAST.CDS.5413

Sulfur metabolism
1. Sulfate adenyltransferase, EC 2.7.7.4
   ATP + GTP + H2O + sulfate → 5-adenylyl sulfate(2-) + GDP + phosphate + Diphosphate  (cytosol)
   Genes: Bacteroides_thetaiotaomicron_3731.RAST.CDS.4901 and Bacteroides_thetaiotaomicron_3731.RAST.CDS.4902
2. Thioredoxin reductase (EC 1.8.1.9)
   H+ + NADPH + Oxidized thioredoxin ⇌ NADP+ + Reduced thioredoxin  (cytosol)
   Genes: Bacteroides_thetaiotaomicron_3731.RAST.CDS.417